Organism: Thermoleophilum album. Proteins placed by automatic annotation (unreviewed entries).

Member: dTDP-4-dehydrorhamnose 3,5-epimerase (EC 5.1.3.13). Genes: SAMN02745716_1566 (A0A1H6FVA9)
  dTDP-4-dehydro-6-deoxy-alpha-D-glucose = dTDP-4-dehydro-beta-L-rhamnose [RHEA:16969]
Other members. Genes: SAMN02745716_0789 (A0A1H6FKX7)

Pathway: dTDP-L-rhamnose biosynthesis (carbohydrate biosynthesis) in Thermoleophilum album.
